Organism: Paraburkholderia rhizosphaerae. Proteins placed by automatic annotation (unreviewed entries).

Sub-pathway: glutaryl-CoA from L-lysine
Step 6 of 6: dihydrolipoyllysine-residue succinyltransferase (EC 2.3.1.61). Genes: BX592_11956 (A0A4R8LI98)
  N(6)-[(R)-dihydrolipoyl]-L-lysyl-[protein] + succinyl-CoA = N(6)-[(R)-S(8)-succinyldihydrolipoyl]-L-lysyl-[protein] + CoA [RHEA:15213]

Pathway: L-lysine degradation via saccharopine pathway (amino-acid degradation) in Paraburkholderia rhizosphaerae.
